MapMan bin: Protein homeostasis > ubiquitin-proteasome system > ubiquitin-fold protein deconjugation > ubiquitin deconjugation
Species: Triticum aestivum
Database: MapMan bin assignment (PLAZA 5.0)
Identifier: 19.2.3.1
Parent bin: Protein homeostasis > ubiquitin-proteasome system > ubiquitin-fold protein deconjugation
Child terms with annotated genes: Protein homeostasis > ubiquitin-proteasome system > ubiquitin-fold protein deconjugation > ubiquitin deconjugation > UBP deubiquitinase activities (84); Protein homeostasis > ubiquitin-proteasome system > ubiquitin-fold protein deconjugation > ubiquitin deconjugation > OTU deubiquitinase activities (44); Protein homeostasis > ubiquitin-proteasome system > ubiquitin-fold protein deconjugation > ubiquitin deconjugation > UCH deubiquitinase activities (13)

Protein homeostasis > ubiquitin-proteasome system > ubiquitin-fold protein deconjugation > ubiquitin deconjugation > UBP deubiquitinase activities (84):
LOC123154074, LOC123161086, LOC123102082, LOC123127412, LOC123139095, TraesCS7D03G0585600, LOC123165815, TraesCS7B03G0421300, LOC123098427, TraesCS1A03G1050900, LOC123155582, LOC123170301, LOC123091839, LOC123139208, LOC123043844, LOC123137236, LOC123168704, LOC123069817, LOC123117147, LOC123084929, LOC123182322, LOC123183348, LOC123168121, LOC123116304, LOC123188688,
LOC123187630, LOC123079317, LOC123124933, LOC123190796, LOC123144492, LOC123102741, LOC123061271, LOC123070429, LOC123098734, LOC123159234, LOC123051716, LOC123156625, LOC123180839, LOC123043875, LOC123188708, LOC123170007, LOC123112547, LOC123189392, LOC123151377, LOC123104023, LOC123155834, LOC123104292, LOC123053313, LOC123044942, LOC123120015,
LOC123149287, LOC123045468, LOC123189213, TraesCS5D03G0501800, LOC123088103, LOC123093455, LOC123052831, LOC123128766, LOC123164356, LOC123093154, LOC123070930, LOC123062197, LOC123078328, LOC123052820, TraesCS7A03G0594500, LOC123054942, LOC123086106, LOC123151704, LOC123047134, LOC123085853, LOC123171574, LOC123097257, LOC123122049, LOC123045052, LOC123145900,
LOC123149400, LOC123151696, LOC123110922, LOC123097455, LOC123110203, LOC123127531, LOC123144621, LOC123183350, LOC123119249

Protein homeostasis > ubiquitin-proteasome system > ubiquitin-fold protein deconjugation > ubiquitin deconjugation > OTU deubiquitinase activities (44):
LOC123129017, LOC123103004, TraesCS2B03G1434100, LOC123092650, LOC123113744, LOC123105457, LOC123045363, LOC123132396, LOC123152026, LOC123161118, LOC123136514, LOC123139894, LOC123110550, LOC123189116, LOC123062832, LOC123055113, LOC123167897, LOC123097958, LOC123170258, LOC123146194, LOC123080025, LOC123143960, LOC123161727, TraesCS4B03G0945400, LOC123085388,
LOC123132437, LOC123119560, LOC123125795, LOC123104161, LOC123149148, LOC123114474, LOC123190960, LOC123053248, LOC123112400, LOC123053203, LOC123123899, LOC123121920, LOC123102373, LOC123189160, LOC123045416, LOC123136457, LOC123071679, LOC123047304, LOC123087455

Protein homeostasis > ubiquitin-proteasome system > ubiquitin-fold protein deconjugation > ubiquitin deconjugation > UCH deubiquitinase activities (13):
LOC123050509 LOC123137740 LOC123054091 LOC123129070 LOC123144058 LOC123046215 LOC123136552 LOC123144987 LOC123132481 LOC123146239 LOC123127891 LOC123139950 LOC123189980
